L-phenylalanine biosynthesis in Fulvimarina endophytica

Class: Amino-acid biosynthesis. Proteins placed by automatic annotation (unreviewed entries).

Sub-pathway: phenylpyruvate from prephenate
Step 1 of 1: prephenate dehydratase (EC 4.2.1.51). Genes: DYI37_01020 (A0A371XA51)
  prephenate + H(+) = 3-phenylpyruvate + CO2 + H2O [RHEA:21648]
